# Sporosarcina psychrophila 5b-1

Carbohydrate-active enzymes of this genome, by CAZy family (locus or protein name [GenBank protein]).
Taxonomy ID: 1476
Lineage: cellular organisms; Bacteria; Bacillati; Bacillota; Bacilli; Caryophanales; Caryophanaceae; Sporosarcina
Glycoside Hydrolases (GH) in 11 proteins; GlycosylTransferases (GT) in 20 proteins; Carbohydrate Esterases (CE) in 6 proteins; Carbohydrate-Binding Modules (CBM) in 13 proteins

GH3 (1): ACOKXV_06400 (NagZ) [XQN36249.1]
GH4 (1): ACOKXV_03230 [XQN35695.1]
GH13 (2): ACOKXV_15935 (PulA) [XQN34485.1]; ACOKXV_15165 [XQN34346.1]
GH23 (1): ACOKXV_15035 [XQN34322.1]
GH43+CBM91 (1): ACOKXV_09120 [XQN36755.1]
GH73 (1): ACOKXV_16025 [XQN34503.1]
GH170 (1): ACOKXV_03225 [XQN35694.1]
GHnc (1): ACOKXV_10210 [XQN33428.1]
GT2 (3): ACOKXV_00925 [XQN35277.1]; ACOKXV_17510 [XQN34779.1]; ACOKXV_16055 [XQN34508.1]
GT4 (2): ACOKXV_15805 [XQN34461.1]; ACOKXV_11870 (BshA) [XQN33733.1]
GT5 (1): ACOKXV_15915 [XQN34481.1]
GT26 (1): ACOKXV_16780 [XQN34640.1]
GT28 (1): ACOKXV_10875 [XQN33545.1]
GT35 (1): ACOKXV_15910 [XQN34480.1]
GT51 (5): ACOKXV_04685 [XQN35946.1]; ACOKXV_17225 [XQN34723.1]; ACOKXV_11805 [XQN33721.1]; ACOKXV_06915 [XQN36348.1]; ACOKXV_13260 [XQN37081.1]
GT119 (5): ACOKXV_02440 [XQN35561.1]; ACOKXV_02435 [XQN35560.1]; ACOKXV_14500 [XQN34222.1]; ACOKXV_10035 [XQN36919.1]; ACOKXV_14295 (FtsW) [XQN34183.1]
GTnc (1): ACOKXV_17375 [XQN34753.1]
CE4 (5): ACOKXV_03380 [XQN35724.1]; ACOKXV_07290 [XQN36421.1]; ACOKXV_07180 [XQN36400.1]; ACOKXV_05625 [XQN36982.1]; ACOKXV_16820 [XQN34647.1]
CE9 (1): ACOKXV_07790 (NagA) [XQN37000.1]
CBM48+GH13 (1): ACOKXV_15930 (GlgB) [XQN34484.1]
CBM50 (7): ACOKXV_00210 [XQN35140.1]; ACOKXV_12085 [XQN33772.1]; ACOKXV_08855 [XQN36707.1]; ACOKXV_06715 [XQN36308.1]; ACOKXV_06720 [XQN36309.1]; ACOKXV_08040 [XQN36562.1]; ACOKXV_15725 [XQN34447.1]
CBM50+CBM50 (2): ACOKXV_13170 [XQN33975.1]; ACOKXV_00945 [XQN35281.1]
CBM50+CBM50+CBM50 (1): ACOKXV_12390 [XQN33828.1]
CBM50+CBM50+GH18 (1): ACOKXV_06005 [XQN36174.1]